Organism: Campylobacter rectus RM3267
Category: Metabolite Pathway / Metabolic
Propagated by homology from SMP0001035

Description
Fatty acid oxidation is also known as beta-oxidation. Fatty acids are an important energy source because they are anhydrous and can be reduced. Fatty acids are good sources of energy as they yield more energy than carbohydrates. The fatty acid oxidation pathway degrades fatty acids into acetyl-CoA under anaerobic and aerobic conditions. Enzymes of this pathway can process short and long chain fatty acids. The first step in the pathway is the conversion of acyl-CoA to enoyl-CoA. The pathway continues in a cycle, each turn removing two carbon atoms from the input acyl-CoA to produce acetyl-CoA. Each turn also produces NADH.

Proteins
Long-chain-fatty-acid--CoA ligase

Genes in the diagram
CAMRE0001_1568

Compounds and other labels in the diagram
(2E)-Hexenoyl-CoA; 3-Hydroxyhexanoyl-CoA; 3-Oxohexanoyl-CoA; Acetyl-CoA; Adenosine monophosphate; Adenosine triphosphate; an oxidized electron-transfer flavoprotein ; Butyryl-CoA; Caproic acid; Coenzyme A; Fatty acid; Hexanoyl-CoA; Hydrogen Ion; NAD; NADH; Protein; Reduced electron-transfer flavoprotein; Water

Reactions among these elements
1. Hexanoyl-CoA + Hydrogen Ion + an oxidized electron-transfer flavoprotein  => Reduced electron-transfer flavoprotein + (2E)-Hexenoyl-CoA

Pathway: Fatty Acid Oxidation (Hexanoate) (SMP0377806, PW384300)